Cysteine Metabolism in Devriesea agamarum IMP2
Subsystem of EMBL GEMs Devriesea agamarum IMP2, a genome-scale metabolic model of Devriesea agamarum IMP2. It holds 11 reactions and 10 genes.
The model file names no subsystems; reactions are grouped by the subsystem or pathway that their identifiers have in BiGG, VMH, KEGG or MetaCyc, so a group may be only a fragment of its pathway.

reaction | equation | compartment | EC | gene rule | PMID
AMPTASECG: Alanyl aminopeptidase (cys-gly) | Cys-Gly + H2O -> L-Cysteine + Glycine | cytosol | 3.4.13.18 | WP_058234059.1 or WP_058235451.1 | -
AHSERL4: Cysteine synthase  Thiosulfate | O-Acetyl-L-serine + Reduced thioredoxin + Thiosulfate <-> Acetate + L-Cysteine + H+ + Sulfite + Oxidized thioredoxin | cytosol | 2.5.1.47, 2.5.1.49, 4.2.99.8 | WP_058234440.1 | -
SADT2: Sulfate adenyltransferase | ATP + GTP + H2O + Sulfate -> Adenosine 5'-phosphosulfate + GDP + Phosphate + Diphosphate | cytosol | 2.7.7.4 | WP_058235316.1 | -
ADSK: Adenylyl-sulfate kinase | Adenosine 5'-phosphosulfate + ATP -> ADP + H+ + 3'-Phosphoadenylyl sulfate | cytosol | 2.7.1.25 | WP_058235180.1 | -
PAPSR: Phosphoadenylyl-sulfate reductase (thioredoxin) | 3'-Phosphoadenylyl sulfate + Reduced thioredoxin -> 2 H+ + Adenosine 3',5'-bisphosphate + Sulfite + Oxidized thioredoxin | cytosol | 1.8.4.8 | WP_058233884.1 | -
BPNT: 3',5'-bisphosphate nucleotidase | H2O + Adenosine 3',5'-bisphosphate -> AMP + Phosphate | cytosol | 3.1.3.7 | - | -
SERAT: Serine O-acetyltransferase | Acetyl-CoA + L-Serine <-> O-Acetyl-L-serine + CoA | cytosol | 2.3.1.30 | WP_058235769.1 | -
CYSS: Cysteine synthase | O-Acetyl-L-serine + Hydrogen sulfide -> Acetate + L-Cysteine + H+ | cytosol | 2.5.1.65 | WP_058234188.1 or WP_058234440.1 or WP_084253146.1 | -
CYSS_2: Cysteine synthase | O-Acetyl-L-serine + Hydrogen sulfide -> Acetate + L-Cysteine | cytosol | 2.5.1.47, 2.5.1.65 | WP_058234440.1 | -
SLCYSS: O-acetyl-L-serine sulfhydrylase | O-Acetyl-L-serine + Thiosulfate -> Acetate + S-Sulfo-L-cysteine | cytosol | 2.5.1.47 | WP_058234269.1 or WP_058234440.1 | -
SCYSSL: S-sulfo-L-cysteine sulfite lyase | 2 Reduced glutathione + S-Sulfo-L-cysteine -> L-Cysteine + Oxidized glutathione + H+ + Sulfite | cytosol | - | - | -